A KEGG organism pathway
Organism: Caulobacter sp. K31 (Prokaryotes > Bacteria > Alphaproteobacteria > Caulobacter)
Genes are placed on KEGG's reference pathway by orthology. The organism may not use every step.

## Reaction sequence 1 (genes listed for only part of it)
(1) D-Glyceraldehyde 3-phosphate + Pyruvate <=> 1-Deoxy-D-xylulose 5-phosphate. Pyruvate + D-Glyceraldehyde 3-phosphate <=> 1-Deoxy-D-xylulose 5-phosphate + CO2 (R05636, EC 2.2.1.7). Catalysed by 1-deoxy-D-xylulose-5-phosphate synthase: Caul_3314.
(2) 1-Deoxy-D-xylulose 5-phosphate => 2-C-Methyl-D-erythritol 4-phosphate. 2-C-Methyl-D-erythritol 4-phosphate + NADP+ <=> 1-Deoxy-D-xylulose 5-phosphate + NADPH + H+ (R05688, EC 1.1.1.267). Catalysed by 1-deoxy-D-xylulose-5-phosphate reductoisomerase: Caul_2799.
(3) 2-C-Methyl-D-erythritol 4-phosphate => 4-(Cytidine 5'-diphospho)-2-C-methyl-D-erythritol. 2-C-Methyl-D-erythritol 4-phosphate + CTP <=> 4-(Cytidine 5'-diphospho)-2-C-methyl-D-erythritol + Diphosphate (R05633, EC 2.7.7.60). Catalysed by 2-C-methyl-D-erythritol 4-phosphate cytidylyltransferase / 2-C-methyl-D-erythritol 2,4-cyclodiphosphate synthase: Caul_2603.
(4) 4-(Cytidine 5'-diphospho)-2-C-methyl-D-erythritol => 2-Phospho-4-(cytidine 5'-diphospho)-2-C-methyl-D-erythritol. 4-(Cytidine 5'-diphospho)-2-C-methyl-D-erythritol + ATP <=> 2-Phospho-4-(cytidine 5'-diphospho)-2-C-methyl-D-erythritol + ADP (R05634, EC 2.7.1.148). Catalysed by 4-diphosphocytidyl-2-C-methyl-D-erythritol kinase: Caul_2169.
(5) 2-Phospho-4-(cytidine 5'-diphospho)-2-C-methyl-D-erythritol => 2-C-Methyl-D-erythritol 2,4-cyclodiphosphate. 2-Phospho-4-(cytidine 5'-diphospho)-2-C-methyl-D-erythritol <=> 2-C-Methyl-D-erythritol 2,4-cyclodiphosphate + CMP (R05637, EC 4.6.1.12). Catalysed by 2-C-methyl-D-erythritol 4-phosphate cytidylyltransferase / 2-C-methyl-D-erythritol 2,4-cyclodiphosphate synthase: Caul_2603.
(6) 2-C-Methyl-D-erythritol 2,4-cyclodiphosphate => 1-Hydroxy-2-methyl-2-butenyl 4-diphosphate. 2-C-Methyl-D-erythritol 2,4-cyclodiphosphate + 2 Reduced ferredoxin <=> 1-Hydroxy-2-methyl-2-butenyl 4-diphosphate + H2O + 2 Oxidized ferredoxin (R08689, EC 1.17.7.1). Catalysed by (E)-4-hydroxy-3-methylbut-2-enyl-diphosphate synthase: Caul_0957. Alternatively: 1-Hydroxy-2-methyl-2-butenyl 4-diphosphate + H2O + Oxidized flavodoxin <=> 2-C-Methyl-D-erythritol 2,4-cyclodiphosphate + Reduced flavodoxin (R10859, EC 1.17.7.3). Catalysed by (E)-4-hydroxy-3-methylbut-2-enyl-diphosphate synthase: Caul_0957.
(7) 1-Hydroxy-2-methyl-2-butenyl 4-diphosphate => Isopentenyl diphosphate. 1-Hydroxy-2-methyl-2-butenyl 4-diphosphate + 2 Reduced ferredoxin + 2 H+ <=> Isopentenyl diphosphate + 2 Oxidized ferredoxin + H2O (R05884, EC 1.17.7.4). Catalysed by 4-hydroxy-3-methylbut-2-en-1-yl diphosphate reductase: Caul_4391.
(8) Isopentenyl diphosphate <=> Dimethylallyl diphosphate. Reaction R01123. No gene is listed for this step.

## Reaction sequence 2
(1) Dimethylallyl diphosphate + Isopentenyl diphosphate => Geranyl diphosphate. Dimethylallyl diphosphate + Isopentenyl diphosphate <=> Diphosphate + Geranyl diphosphate (R01658, EC 2.5.1.1). Catalysed by farnesyl diphosphate synthase: Caul_3315; geranylgeranyl diphosphate synthase, type II: Caul_1707.
(2) Geranyl diphosphate + Isopentenyl diphosphate => trans,trans-Farnesyl diphosphate. Geranyl diphosphate + Isopentenyl diphosphate <=> Diphosphate + trans,trans-Farnesyl diphosphate (R02003, EC 2.5.1.10). Catalysed by farnesyl diphosphate synthase: Caul_3315; geranylgeranyl diphosphate synthase, type II: Caul_1707.
(3) trans,trans-Farnesyl diphosphate + Isopentenyl diphosphate => Geranylgeranyl diphosphate. trans,trans-Farnesyl diphosphate + Isopentenyl diphosphate <=> Diphosphate + Geranylgeranyl diphosphate (R02061, EC 2.5.1.29). Catalysed by geranylgeranyl diphosphate synthase, type II: Caul_1707.

## Further reactions
- Acetyl-CoA <=> Acetoacetyl-CoA. 2 Acetyl-CoA <=> CoA + Acetoacetyl-CoA (R00238, EC 2.3.1.9). Catalysed by acetyl-CoA C-acetyltransferase: Caul_1270, Caul_3311, Caul_4515, Caul_1001, Caul_1953, Caul_0126, Caul_4519, Caul_3619, Caul_2916, Caul_5144, Caul_4010, Caul_4752, Caul_3239.
- trans-Anhydromevalonate 5-phosphate => Isopentenyl phosphate. trans-Anhydromevalonate 5-phosphate <=> Isopentenyl phosphate + CO2 (R12895, EC 4.1.1.126). Catalysed by flavin prenyltransferase: Caul_0910.
- 1-Hydroxy-2-methyl-2-butenyl 4-diphosphate => Dimethylallyl diphosphate. Dimethylallyl diphosphate + 2 Oxidized ferredoxin + H2O <=> 1-Hydroxy-2-methyl-2-butenyl 4-diphosphate + 2 Reduced ferredoxin + 2 H+ (R08210, EC 1.17.7.4). Catalysed by 4-hydroxy-3-methylbut-2-en-1-yl diphosphate reductase: Caul_4391.
- trans,trans-Farnesyl diphosphate => di-trans,poly-cis-Undecaprenyl diphosphate. trans,trans-Farnesyl diphosphate + 8 Isopentenyl diphosphate <=> di-trans,poly-cis-Undecaprenyl diphosphate + 8 Diphosphate (R06447, EC 2.5.1.31). Catalysed by undecaprenyl diphosphate synthase: Caul_2801.
- trans,trans-Farnesyl diphosphate => all-trans-Octaprenyl diphosphate. trans,trans-Farnesyl diphosphate + 5 Isopentenyl diphosphate <=> all-trans-Octaprenyl diphosphate + 5 Diphosphate (R09248, EC 2.5.1.90). Catalysed by octaprenyl-diphosphate synthase: Caul_3376.

This pathway is Terpenoid backbone biosynthesis - Caulobacter sp. K31.
KEGG pathway cak00900
Class: Metabolism > Metabolism of terpenoids and polyketides

Terpenoids, also known as isoprenoids, are a large class of natural products consisting of isoprene (C5) units. There are two biosynthetic pathways, the mevalonate pathway and the non-mevalonate pathway or the MEP/DOXP pathway, for the terpenoid building blocks: isopentenyl diphosphate (IPP) and dimethylallyl diphosphate (DMAPP). The action of prenyltransferases then generates higher-order building blocks: geranyl diphosphate (GPP), farsenyl diphosphate (FPP), and geranylgeranyl diphosphate (GGPP), which are the precursors of monoterpenoids (C10), sesquiterpenoids (C15), and diterpenoids (C20), respectively. Condensation of these building blocks gives rise to the precursors of sterols (C30) and carotenoids (C40). The MEP/DOXP pathway is absent in higher animals and fungi, but in green plants the MEP/DOXP and mevalonate pathways co-exist in separate cellular compartments. The MEP/DOXP pathway, operating in the plastids, is responsible for the formation of essential oil monoterpenes and linalyl acetate, some sesquiterpenes, diterpenes, and carotenoids and phytol. The mevalonate pathway, operating in the cytosol, gives rise to triterpenes, sterols, and most sesquiterpenes.
